Ubiquinone and other terpenoid-quinone biosynthesis - Sulfolobus acidocaldarius SUSAZ
KEGG pathway sacs00130
Organism: Sulfolobus acidocaldarius SUSAZ (Prokaryotes > Archaea > Thermoproteota > Sulfolobus)
Projected from a reference pathway through KEGG orthologs, so not all of it need apply to this organism.
Class: Metabolism > Metabolism of cofactors and vitamins

Ubiquinone (UQ), also called coenzyme Q, and plastoquinone (PQ) are electron carriers in oxidative phosphorylation and photosynthesis, respectively. The quinoid nucleus of ubiquinone is derived from the shikimate pathway; 4-hydroxybenzoate is directly formed from chorismate in bacteria, while it can be formed from either chorismate or tyrosine in yeast. The following biosynthesis of terpenoid moiety involves reactions of prenylation, decarboxylation, and three hydroxylations alternating with three methylations. The order of these reactions are somewhat different between bacteria and yeast. Phylloquinone (vitamin K1), menaquinone (vitamin K2), and tocopherol (vitamin E) are fat-soluble vitamins. Phylloquinone is a compound present in all photosynthetic plants serving as a cofactor for photosystem I-mediated electron transport. Menaquinone is an obligatory component of the electron-transfer pathway in bacteria.

## Reactions
- 4-Hydroxybenzoate + all-trans-Polyprenyl diphosphate => 4-Hydroxy-3-polyprenylbenzoate. all-trans-Polyprenyl diphosphate + 4-Hydroxybenzoate <=> 4-Hydroxy-3-polyprenylbenzoate + Diphosphate (R05000, EC 2.5.1.39). Catalysed by 4-hydroxybenzoate polyprenyltransferase: ubiA (SUSAZ_10955).
- 4-Hydroxy-3-polyprenylbenzoate => 2-Polyprenylphenol. 2-Polyprenylphenol + CO2 <=> 4-Hydroxy-3-polyprenylbenzoate (R04985, EC 4.1.1.98). Catalysed by 4-hydroxy-3-polyprenylbenzoate decarboxylase: SUSAZ_06765; flavin prenyltransferase: SUSAZ_03890.
